Riboflavin biosynthesis in Owenweeksia hongkongensis DSM 17368

Class: Cofactor biosynthesis. Proteins placed by automatic annotation (unreviewed entries).

Sub-pathway: 2-hydroxy-3-oxobutyl phosphate from D-ribulose 5-phosphate
Step 1 of 1: 3,4-dihydroxy-2-butanone-4-phosphate synthase (EC 4.1.99.12). Genes: ribB (Oweho_0719, G8R1J4)
  D-ribulose 5-phosphate = (2S)-2-hydroxy-3-oxobutyl phosphate + formate + H(+) [RHEA:18457]

Sub-pathway: 5-amino-6-(D-ribitylamino)uracil from GTP
Step 2 of 4: diaminohydroxyphosphoribosylaminopyrimidine deaminase (EC 3.5.4.26); 5-amino-6-(5-phosphoribosylamino)uracil reductase (EC 1.1.1.193). Genes: Oweho_0936 (G8R3C5)
  2,5-diamino-6-hydroxy-4-(5-phosphoribosylamino)-pyrimidine + H2O + H(+) = 5-amino-6-(5-phospho-D-ribosylamino)uracil + NH4(+) [RHEA:21868]
  5-amino-6-(5-phospho-D-ribitylamino)uracil + NADP(+) = 5-amino-6-(5-phospho-D-ribosylamino)uracil + NADPH + H(+) [RHEA:17845]

Sub-pathway: riboflavin from 2-hydroxy-3-oxobutyl phosphate and 5-amino-6-(D-ribitylamino)uracil
Step 1 of 2: 6,7-dimethyl-8-ribityllumazine synthase (EC 2.5.1.78). Genes: ribH (Oweho_1061, G8R4I0)
  (2S)-2-hydroxy-3-oxobutyl phosphate + 5-amino-6-(D-ribitylamino)uracil = 6,7-dimethyl-8-(1-D-ribityl)lumazine + phosphate + 2 H2O + H(+) [RHEA:26152]
